Penicillin and cephalosporin biosynthesis in Trichophyton verrucosum (strain HKI 0517)
Subsystem of Path2Models BMID000000141105, a genome-scale metabolic model of Trichophyton verrucosum (strain HKI 0517). It holds 1 reaction and 2 genes.
The model assigns no subsystems; reactions are grouped by the KEGG pathway of their KEGG reaction, so a group may be only a fragment of its pathway. Arrows are two-way because the pipeline did not curate directions.

- CoA + L-2-aminoadipate + penicillin <=> isopenicillin N(1-) + H2O + acyl-CoA in the intracellular. Acyl-CoA:isopenicillin N N-acyltransferase (EC 2.3.1.164), encoded by TRV_00551 or TRV_01006. KEGG R06361.